cellulose and hemicellulose degradation (cellulolosome)

Organism: Streptococcus thermophilus CBC-S77
Source: Streptococcus_thermophilus_CBC_S77_PGDB PathoLogic 1.0 (computationally predicted pathway/genome database)

Reactions in order:
1. a xyloglucan + n H2O => n xyloglucan cellotetraose (EC 3.2.1; RXN-12294)
   no enzyme is linked to this step in the database
2. a feruloyl-polysaccharide + H2O => ferulate + a polysaccharide + H+ (EC 3.1.1.73; 3.1.1.73-RXN)
   enzyme: Carbohydrate acetyl esterase/feruloyl esterase, encoded by axe1-6A (NDNNOAAD_01625)
3. a (1→4)-β-D-xylan + n H2O => n (1->4)-β-D-xylan oligosaccharide (EC 3.2.1.8; 3.2.1.8-RXN)
   no enzyme is linked to this step in the database

Genes (1): axe1-6A

Identifier: PWY-6784
Pathway class: Cellulose Degradation; Metabolic Clusters
Evidence: computational
